# Clostridioides difficile BR81

Carbohydrate-active enzymes of this genome, by CAZy family (locus or protein name [GenBank protein]).
Taxonomy ID: 1496
Lineage: cellular organisms; Bacteria; Bacillati; Bacillota; Clostridia; Peptostreptococcales; Peptostreptococcaceae; Clostridioides
Glycoside Hydrolases (GH) in 41 proteins; GlycosylTransferases (GT) in 27 proteins; Carbohydrate Esterases (CE) in 11 proteins; Carbohydrate-Binding Modules (CBM) in 4 proteins

GH1
  BZ168_02545 [AQU08544.1]
  BZ168_02640 [AQU08562.1]
  BZ168_02495 [AQU08534.1]
  BZ168_02725 [AQU08579.1]
  BZ168_13855 [AQU10700.1]
  BZ168_02465 [AQU08528.1]
  BZ168_16150 [AQU11123.1]
GH4
  BZ168_13615 [AQU10654.1]
  BZ168_02850 [AQU11573.1]
  BZ168_03455 [AQU08719.1]
  BZ168_05410 [AQU09089.1]
GH5
  BZ168_05215 [AQU09054.1]
  BZ168_18160 [AQU11467.1]
GH13
  BZ168_13520 [AQU10635.1]
  BZ168_02665 [AQU08567.1]
  BZ168_15850 [AQU11070.1]
GH18
  BZ168_11160 [AQU10188.1]
GH23
  BZ168_15630 [AQU11030.1]
  BZ168_16900 [AQU11264.1]
  BZ168_12765 [AQU10494.1]
  BZ168_06850 [AQU09365.1]
  BZ168_06925 (fragment) [AQU09378.1]
GH31
  BZ168_02795 [AQU08593.1]
GH32
  BZ168_09210 [AQU09812.1]
GH38
  BZ168_03080 [AQU08645.1]
  BZ168_05100 [AQU09032.1]
  BZ168_02695 [AQU08573.1]
GH43+CBM91
  BZ168_18155 [AQU11466.1]
GH65
  BZ168_02470 [AQU08529.1]
  BZ168_07345 [AQU09452.1]
GH73
  BZ168_13160 [AQU10565.1]
  BZ168_11840 [AQU10315.1]
  BZ168_07350 [AQU09453.1]
GH113
  BZ168_13170 [AQU10567.1]
GH123
  BZ168_05210 [AQU09053.1]
GH170
  BZ168_02910 [AQU08612.1]
  BZ168_18840 [AQU11538.1]
GH190
  BZ168_15315 [AQU10972.1]
GHnc
  BZ168_07320 [AQU09447.1]
GT1
  BZ168_02525 [AQU08540.1]
GT2
  BZ168_16825 [AQU11249.1]
  BZ168_04015 [AQU08823.1]
  BZ168_01335 [AQU08314.1]
  BZ168_04035 [AQU08827.1]
  BZ168_04025 [AQU08825.1]
  BZ168_05220 [AQU09055.1]
  BZ168_04030 [AQU08826.1]
  BZ168_16830 [AQU11250.1]
  BZ168_12325 [AQU10407.1]
  BZ168_13180 [AQU10569.1]
GT4
  BZ168_04045 [AQU08828.1]
  BZ168_13730 [AQU10676.1]
GT5
  BZ168_13530 [AQU10637.1]
GT28
  BZ168_18455 [AQU11480.1]
  BZ168_04280 [AQU08875.1]
  BZ168_11650 [AQU11616.1]
  BZ168_04675 [AQU08950.1]
GT32
  BZ168_04005 [AQU08821.1]
GT35
  BZ168_13525 [AQU10636.1]
GT44
  BZ168_14715 [AQU10862.1]
  BZ168_14700 [AQU10859.1]
GT51
  BZ168_14040 [AQU10736.1]
  BZ168_06005 [AQU09206.1]
GT119
  BZ168_04670 [AQU08949.1]
  BZ168_12655 [AQU10472.1]
GT125
  BZ168_04010 [AQU08822.1]
CE4
  BZ168_10695 [AQU10101.1]
  BZ168_01735 [AQU08393.1]
  BZ168_11175 [AQU10191.1]
  BZ168_04950 [AQU09004.1]
  BZ168_10520 [AQU10068.1]
  BZ168_04285 [AQU08876.1]
  BZ168_11105 [AQU10178.1]
  BZ168_01780 [AQU08402.1]
  BZ168_04310 [AQU08881.1]
CE9
  BZ168_13280 [AQU10588.1]
  BZ168_00895 [AQU08233.1]
CBM34+GH13
  BZ168_07335 [AQU09450.1]
CBM48+GH13
  BZ168_05315 [AQU09071.1]
CBM50
  BZ168_00300 [AQU08119.1]